Organism: Seongchinamella sediminis. Proteins placed by automatic annotation (unreviewed entries).

Sub-pathway: glycine from L-serine
Step 1 of 1: glycine hydroxymethyltransferase (EC 2.1.2.1). Genes: glyA (DWB85_08075, A0A3L7DYG0)
  (6R)-5,10-methylene-5,6,7,8-tetrahydrofolate + glycine + H2O = (6S)-5,6,7,8-tetrahydrofolate + L-serine [RHEA:15481]

Pathway: glycine biosynthesis (amino-acid biosynthesis) in Seongchinamella sediminis.
